S-adenosyl-L-methionine biosynthesis in Faecalicoccus pleomorphus

Class: Amino-acid biosynthesis. Proteins placed by automatic annotation (unreviewed entries).

Other members. Genes: metK (NCTC11087_01253, A0A380LLX7)
